A KEGG organism pathway
Organism: Candidatus Protochlamydia amoebophila (Prokaryotes > Bacteria > Chlamydiota > Protochlamydia)
Derived from the reference map by orthology, which does not show that the pathway is active here.

Reactions:
* Glycine => L-Serine. 5,10-Methylenetetrahydrofolate + Glycine + H2O <=> Tetrahydrofolate + L-Serine (R00945, EC 2.1.2.1). Catalysed by glycine hydroxymethyltransferase: PC_RS02165.
* 2-Phospho-D-glycerate <=> Phosphoenolpyruvate. 2-Phospho-D-glycerate <=> Phosphoenolpyruvate + H2O (R00658, EC 4.2.1.11). Catalysed by enolase 1/2/3: PC_RS00705.
* Oxaloacetate => (S)-Malate. (S)-Malate + NAD+ <=> Oxaloacetate + NADH + H+ (R00342, EC 1.1.1.37). Catalysed by malate dehydrogenase: PC_RS08490.
* Acetate <=> Acetyl phosphate. ATP + Acetate <=> ADP + Acetyl phosphate (R00315, EC 2.7.2.1). Catalysed by acetate kinase: PC_RS06540.
* (2R)-3-Sulfolactate => 3-Sulfopyruvate. (2R)-3-Sulfolactate + NAD+ <=> 3-Sulfopyruvate + NADH + H+ (R07136, EC 1.1.1.37). Catalysed by malate dehydrogenase: PC_RS08490.
* Glycerone phosphate <=> D-Fructose 1,6-bisphosphate. D-Fructose 1,6-bisphosphate <=> Glycerone phosphate + D-Glyceraldehyde 3-phosphate (R01068, EC 4.1.2.13). Catalysed by fructose-bisphosphate aldolase, class I: PC_RS04500.
* L-Serine => 5,10-Methylenetetrahydromethanopterin. L-Serine + 5,6,7,8-Tetrahydromethanopterin <=> 5,10-Methylenetetrahydromethanopterin + Glycine + H2O (R09099, EC 2.1.2.1). Catalysed by glycine hydroxymethyltransferase: PC_RS02165.
* 2-Phospho-D-glycerate <=> 3-Phospho-D-glycerate (R01518, EC 5.4.2.11). Catalysed by 2,3-bisphosphoglycerate-dependent phosphoglycerate mutase: PC_RS00790; 2,3-bisphosphoglycerate-dependent phosphoglycerate mutase: PC_RS08965.

Other genes on the map:
* PC_RS02430: unnamed protein product [K16258]

The pathway described above: Methane metabolism - Candidatus Protochlamydia amoebophila
KEGG pathway pcu00680
Class: Metabolism > Energy metabolism
